# Protein modification > lipidation > Cys-linked prenylation > type-I protein prenyltransferase heterodimer

Organism: Saccharum spontaneum
Source: MapMan bin assignment (PLAZA 5.0)

Protein modification > lipidation > Cys-linked prenylation > type-I protein prenyltransferase heterodimer > subunit alpha (3):
Sspon.02G0010260-1T, Sspon.02G0010260-1P, Sspon.02G0010260-2B

Protein modification > lipidation > Cys-linked prenylation > type-I protein prenyltransferase heterodimer > subunit beta (5):
Sspon.03G0020470-1A, Sspon.03G0020470-1P, Sspon.03G0020470-2B, Sspon.03G0020470-3C, Sspon.03G0020470-4D

Identifier: 18.3.2.1
Parent bin: Protein modification > lipidation > Cys-linked prenylation
Child terms with annotated genes: Protein modification > lipidation > Cys-linked prenylation > type-I protein prenyltransferase heterodimer > subunit alpha (3); Protein modification > lipidation > Cys-linked prenylation > type-I protein prenyltransferase heterodimer > subunit beta (5)
